A KEGG organism pathway
Organism: Brucella microti (Prokaryotes > Bacteria > Alphaproteobacteria > Brucella)
Projected from a reference pathway through KEGG orthologs, so not all of it need apply to this organism.

Reactions:
* 1-Acyl-sn-glycerol 3-phosphate => Phosphatidate. Phosphatidate + CoA <=> 1-Acyl-sn-glycerol 3-phosphate + Acyl-CoA (R02241, EC 2.3.1.51). Catalysed by 1-acyl-sn-glycerol-3-phosphate acyltransferase: BMI_I2018.
* Glycerol => sn-Glycerol 3-phosphate. ATP + Glycerol <=> ADP + sn-Glycerol 3-phosphate (R00847, EC 2.7.1.30). Catalysed by glycerol kinase: glpK (BMI_II440).
* Acyl phosphate + sn-Glycerol 3-phosphate => 1-Acyl-sn-glycerol 3-phosphate. Acyl phosphate + sn-Glycerol 3-phosphate <=> 1-Acyl-sn-glycerol 3-phosphate + Orthophosphate (R12241, EC 2.3.1.275). Catalysed by acyl phosphate:glycerol-3-phosphate acyltransferase: BMI_II597.
* 1,2-Diacyl-sn-glycerol => Phosphatidate. ATP + 1,2-Diacyl-sn-glycerol <=> ADP + Phosphatidate (R02240, EC 2.7.1.107). Catalysed by diacylglycerol kinase (ATP): dgkA (BMI_I1016).
* Glycerone => Glycerone phosphate. Phosphoenolpyruvate + Glycerone <=> Pyruvate + Glycerone phosphate (R01012, EC 2.7.1.121). Catalysed by phosphoenolpyruvate---glycerone phosphotransferase subunit DhaK: BMI_I1644, BMI_I1646; phosphoenolpyruvate---glycerone phosphotransferase subunit DhaL: BMI_I1643, BMI_I1645.
* D-Glyceraldehyde <=> D-Glycerate. D-Glyceraldehyde + NAD+ + H2O <=> D-Glycerate + NADH + H+ (R01752, EC 1.2.1.3). Catalysed by aldehyde dehydrogenase (NAD+): BMI_II1007, BMI_II669.
* D-Glycerate => 2-Phospho-D-glycerate. D-Glycerate + ATP <=> 2-Phospho-D-glycerate + ADP (R08572, EC 2.7.1.165). Catalysed by glycerate 2-kinase: BMI_I360.
* Acyl-[acyl-carrier protein] => Acyl phosphate. Acyl-[acyl-carrier protein] + Orthophosphate <=> Acyl phosphate + Acyl-carrier protein (R12240, EC 2.3.1.274). Catalysed by phosphate acyltransferase: plsX (BMI_I773).

The pathway described above: Glycerolipid metabolism - Brucella microti
KEGG pathway bmr00561
Class: Metabolism > Lipid metabolism
